A KEGG organism pathway
Organism: Pseudomonas wenzhouensis (Prokaryotes > Bacteria > other Gammaproteobacteria > Pseudomonas)
Genes are placed on KEGG's reference pathway by orthology. The organism may not use every step.

Reactions:
- Hydrogen selenide => Selenophosphoric acid. ATP + Hydrogen selenide + H2O <=> AMP + Selenophosphoric acid + Orthophosphate (R03595, EC 2.7.9.3). Catalysed by selenide, water dikinase: selD (J7655_11465).
- Selenate => Adenylyl selenate. ATP + Selenate <=> Diphosphate + Adenylyl selenate (R04929, EC 2.7.7.4). Catalysed by bifunctional enzyme CysN/CysC: cysN (J7655_04190); sulfate adenylyltransferase subunit 2: cysD (J7655_04185).
- L-Selenocysteine => L-Selenocystathionine. O-Phosphorylhomoserine + L-Selenocysteine <=> L-Selenocystathionine + Orthophosphate (R04944, EC 2.5.1.48). Catalysed by cystathionine gamma-synthase: J7655_10915.
- Selenohomocysteine => L-Selenomethionine. Selenohomocysteine + 5-Methyltetrahydropteroyltri-L-glutamate <=> L-Selenomethionine + Tetrahydropteroyltri-L-glutamate (R09365, EC 2.1.1.13, 2.1.1.14). Catalysed by 5-methyltetrahydrofolate--homocysteine methyltransferase: metH (J7655_10700); 5-methyltetrahydropteroyltriglutamate--homocysteine methyltransferase: metE (J7655_08000).
- L-Selenomethionine => Selenomethionyl-tRNA(Met). ATP + L-Selenomethionine + tRNA(Met) <=> AMP + Diphosphate + Selenomethionyl-tRNA(Met) (R04773, EC 6.1.1.10). Catalysed by methionyl-tRNA synthetase: metG (J7655_14665).
- L-Selenocysteine => L-Selenocystathionine. O-Succinyl-L-homoserine + L-Selenocysteine <=> L-Selenocystathionine + Succinate (R04946, EC 2.5.1.48). Catalysed by cystathionine gamma-synthase: J7655_10915.
- Selenite => Hydrogen selenide. Hydrogen selenide + 3 NADP+ + 3 H2O <=> Selenite + 3 NADPH + 5 H+ (R03596, EC 1.8.1.9). Catalysed by thioredoxin reductase (NADPH): trxB (J7655_11160).
- Methylselenic acid => Methaneselenol. 2 NADPH + 2 H+ + Methylselenic acid <=> 2 NADP+ + 2 H2O + Methaneselenol (R09372, EC 1.8.1.9). Catalysed by thioredoxin reductase (NADPH): trxB.

Compounds on the reference map, across all species:
Protein; L-Alanine; Hydrogen selenide; Dimethyl selenide; Selenophosphoric acid; L-Selenomethionine; Selenomethionyl-tRNA(Met); Selenite; Adenylyl selenate; L-Selenocysteine; Se-Methyl-L-selenocysteine; Se-Methylselenomethionine; gamma-Glutamyl-Se-methylselenocysteine; Selenate; Selenohomocysteine; L-Selenocystathionine; Methaneselenol; L-Seryl-tRNA(Sec); L-Selenocysteinyl-tRNA(Sec); O-Phosphoseryl-tRNA(Sec); Selenodiglutathione; Glutathioselenol; Trimethylselenonium; 1-Methylseleno-N-acetyl-D-galactosamine; Methylselenic acid; Methylselenopyruvate; Methylselenocysteine Se-oxide

This pathway is Selenocompound metabolism - Pseudomonas wenzhouensis.
KEGG pathway pwz00450
Class: Metabolism > Metabolism of other amino acids
